Protein sumoylation in Fusarium zealandicum

Class: Protein modification. Proteins placed by automatic annotation (unreviewed entries).

Other members. Genes: FZEAL_10284 (A0A8H4U3U6), FZEAL_4856 (A0A8H4UKY2), FZEAL_280 (A0A8H4UV23)
